Organism: Neodrepanis coruscans. Proteins placed by automatic annotation (unreviewed entries).

Sub-pathway: kynurenate from L-kynurenine
Step 1 of 2: kynurenine--oxoglutarate transaminase (EC 2.6.1.7); cysteine-S-conjugate beta-lyase (EC 4.4.1.13); kynurenine--glyoxylate transaminase (EC 2.6.1.63). Genes: Kyat3 (NEOCOR_R00389, A0A7L2RHV5)
  L-kynurenine + 2-oxoglutarate = kynurenate + L-glutamate + H2O [RHEA:65560]
  an S-substituted L-cysteine + H2O = a thiol + pyruvate + NH4(+) [RHEA:18121]
  L-kynurenine + glyoxylate = kynurenate + glycine + H2O [RHEA:65896]
  3-hydroxy-L-kynurenine + glyoxylate = xanthurenate + glycine + H2O [RHEA:65900]

Pathway: L-kynurenine degradation (amino-acid degradation) in Neodrepanis coruscans.
